One subsystem of Gemmobacter-aquarius (paromita98/RECONSTRUCTION-OF-GENOME-SCALE-METABOLIC-MODEL), a genome-scale metabolic model of Paragemmobacter aquarius: 80 reactions and 16 genes.

1. 2,5-dioxopentanoate:NADP+ 5-oxidoreductase, EC 1.2.1.3, 1.1.1.70
   H2O + NADP + 2,5-Dioxopentanoate ⇌ 2 H+ + 2-Oxoglutarate + NADPH  (cytosol)
   Genes: NZ_CP028918_1_1433937_1432510 or NZ_CP028918_1_2025746_2024340 or NZ_CP028918_1_2453736_2452306 or NZ_CP028918_1_3376323_3377738 or NZ_CP028918_1_498098_499525 or NZ_CP028918_1_542245_540866 or NZ_CP028918_1_722600_724018

2. Ethanol:NAD+ oxidoreductase, EC 1.1.1.1
   NAD + Ethanol ⇌ H+ + NADH + Acetaldehyde  (cytosol)

3. Acetaldehyde:NAD+ oxidoreductase, EC 1.2.1.3, 1.1.1.70
   H2O + NAD + Acetaldehyde → 2 H+ + NADH + Acetate  (cytosol)
   Genes: NZ_CP028918_1_1433937_1432510 or NZ_CP028918_1_2025746_2024340 or NZ_CP028918_1_2453757_2452324 or NZ_CP028918_1_3376323_3377738 or NZ_CP028918_1_498095_499534 or NZ_CP028918_1_542245_540866 or NZ_CP028918_1_722576_724012

4. 3-aminopropanal:NAD+ oxidoreductase, EC 1.2.1.19, 1.5.1.35
   2 H+ + NADH + beta-Alanine ⇌ H2O + NAD + 3-Aminopropanal  (cytosol)
   Genes: NZ_CP028918_1_1433937_1432510 or NZ_CP028918_1_2025746_2024340 or NZ_CP028918_1_2453757_2452324 or NZ_CP028918_1_3376323_3377738 or NZ_CP028918_1_498095_499534 or NZ_CP028918_1_542245_540866 or NZ_CP028918_1_722576_724012

5. Glycerol:NAD+ oxidoreductase, EC 1.1.1.21, 1.1.1.139
   NAD + Glycerol ⇌ H+ + NADH + D-Glyceraldehyde  (cytosol)
   Genes: NZ_CP028918_1_2975306_2974503

6. D-Glyceraldehyde:NAD+ oxidoreductase, EC 1.2.1.3, 1.1.1.70
   H2O + NAD + D-Glyceraldehyde → 2 H+ + NADH + Glycerate  (cytosol)
   Genes: NZ_CP028918_1_2025746_2024340 or NZ_CP028918_1_2453757_2452324 or NZ_CP028918_1_3376323_3377738 or NZ_CP028918_1_498095_499534 or NZ_CP028918_1_542245_540866 or NZ_CP028918_1_722600_724018

7. Butanoate:CoA ligase (AMP-forming), EC 6.2.1.3
   ATP + CoA + Butyrate → PPi + H+ + AMP + Butyryl-CoA  (cytosol)

8. hexadecanoyl-CoA:NADP+ trans-2-oxidoreductase, EC 1.3.1.38
   H+ + NADPH + (2E)-Hexadecenoyl-CoA → NADP + Palmitoyl-CoA  (cytosol)
   Genes: NZ_CP028918_1_441942_442667

9. Palmitate:CoA ligase (AMP-forming), EC 6.2.1.3
   ATP + CoA + Palmitate → PPi + H+ + AMP + Palmitoyl-CoA  (cytosol)

10. 4-Aminobutyraldehyde:NAD+ oxidoreductase, EC 1.2.1.3, 1.1.1.70
   H2O + NADP + 4-Aminobutanal → 2 H+ + NADPH + GABA  (cytosol)
   Genes: NZ_CP028918_1_2025746_2024340 or NZ_CP028918_1_2453757_2452324 or NZ_CP028918_1_3376323_3377738 or NZ_CP028918_1_498095_499534 or NZ_CP028918_1_542245_540866 or NZ_CP028918_1_722600_724018

11. Retinol:NAD+ oxidoreductase, EC 1.1.1.105
   NAD + Retinol ⇌ H+ + NADH + Retinal  (cytosol)
   Genes: NZ_CP028918_1_379807_379010

12. Propane-1,3-diol:NAD+ 1-oxidoreductase, EC 1.1.1.1
   H+ + NADH + Propanal ⇌ NAD + Optal  (cytosol)

13. 4-aminobutanal:NAD+ 1-oxidoreductase, EC 1.2.1.19, 1.5.1.35
   H2O + NAD + 4-Aminobutanal → 2 H+ + NADH + GABA  (cytosol)
   Genes: NZ_CP028918_1_1433937_1432510 or NZ_CP028918_1_2025746_2024340 or NZ_CP028918_1_2453757_2452324 or NZ_CP028918_1_3376323_3377738 or NZ_CP028918_1_498095_499534 or NZ_CP028918_1_542245_540866 or NZ_CP028918_1_722600_724018

14. Phenylethylalcohol:NAD+ oxidoreductase, EC 1.1.1.1
   NAD + 2-phenylethanol ⇌ H+ + NADH + alpha-Tolualdehyde  (cytosol)

15. Indole-3-acetaldehyde:NAD+ oxidoreductase, EC 1.2.1.3, 1.1.1.70
   H2O + NAD + Indoleacetaldehyde ⇌ 2 H+ + NADH + Indoleacetate  (cytosol)
   Genes: NZ_CP028918_1_2025746_2024340 or NZ_CP028918_1_2453757_2452324 or NZ_CP028918_1_3376323_3377738 or NZ_CP028918_1_498095_499534 or NZ_CP028918_1_542245_540866 or NZ_CP028918_1_722600_724018

16. 2-Propyn-1-al:NAD+ oxidoreductase, EC 1.2.1.3, 1.1.1.70
   H2O + NAD + 2-Propyn-1-al ⇌ 2 H+ + NADH + Propynoate  (cytosol)
   Genes: NZ_CP028918_1_2025746_2024340 or NZ_CP028918_1_2453757_2452324 or NZ_CP028918_1_3376323_3377738 or NZ_CP028918_1_498095_499534 or NZ_CP028918_1_542245_540866 or NZ_CP028918_1_722600_724018

17. D-Glucuronolactone:NAD+ oxidoreductase, EC 1.2.1.3, 1.1.1.70
   2 H2O + NAD + Glucurone → 3 H+ + NADH + D-Glucarate  (cytosol)
   Genes: NZ_CP028918_1_2025746_2024340 or NZ_CP028918_1_2453757_2452324 or NZ_CP028918_1_3376323_3377738 or NZ_CP028918_1_498095_499534 or NZ_CP028918_1_542245_540866 or NZ_CP028918_1_722600_724018

18. 4-Trimethylammoniobutanal:NAD+ 1-oxidoreductase, EC 1.2.1.47
   H2O + NAD + 4-Trimethylammoniobutanal ⇌ 2 H+ + NADH + gamma-butyrobetaine  (cytosol)
   Genes: NZ_CP028918_1_1433931_1432528 or NZ_CP028918_1_2025746_2024340 or NZ_CP028918_1_2453730_2452324 or NZ_CP028918_1_3376323_3377738 or NZ_CP028918_1_498095_499534 or NZ_CP028918_1_542245_540866 or NZ_CP028918_1_722600_724018

19. 3,4-Dihydroxyphenylacetaldehyde:NAD+ oxidoreductase, EC 1.2.1.3, 1.1.1.70
   H2O + NAD + Protocatechuatealdehyde ⇌ 2 H+ + NADH + Homoprotocatechuate  (cytosol)
   Genes: NZ_CP028918_1_1433937_1432510 or NZ_CP028918_1_2025746_2024340 or NZ_CP028918_1_2453757_2452324 or NZ_CP028918_1_3376323_3377738 or NZ_CP028918_1_498080_499537 or NZ_CP028918_1_542245_540866 or NZ_CP028918_1_722600_724018

20. trans-Oct-2-enoyl-CoA reductase, EC 1.3.1.38
   H+ + NADPH + (2E)-Octenoyl-CoA → NADP + Octanoyl-CoA  (cytosol)
   Genes: NZ_CP028918_1_441942_442667

21. trans-Dodec-2-enoyl-CoA reductase, EC 1.3.1.38
   H+ + NADPH + (2E)-Dodecenoyl-CoA → NADP + Lauroyl-CoA  (cytosol)
   Genes: NZ_CP028918_1_441942_442667

22. (S)-Methylmalonate semialdehyde:NAD+ oxidoreductase, EC 1.2.1.3, 1.1.1.70
   H2O + NAD + 3-Oxo-2-methylpropanoate ⇌ 2 H+ + NADH + Methylmalonate  (cytosol)
   Genes: NZ_CP028918_1_2025746_2024340 or NZ_CP028918_1_2453757_2452324 or NZ_CP028918_1_3376323_3377738 or NZ_CP028918_1_498095_499534 or NZ_CP028918_1_542245_540866 or NZ_CP028918_1_722600_724018

23. trans-Tetradec-2-enoyl-CoA reductase, EC 1.3.1.38
   H+ + NADPH + (2E)-Tetradecenoyl-CoA → NADP + Myristoyl-CoA  (cytosol)
   Genes: NZ_CP028918_1_441942_442667

24. Imidazole acetaldehyde:NAD+ oxidoreductase, EC 1.2.1.3, 1.1.1.70
   H2O + NAD + Imidazole acetaldehyde ⇌ 2 H+ + NADH + 4-Imidazoleacetate  (cytosol)
   Genes: NZ_CP028918_1_2025746_2024340 or NZ_CP028918_1_2453757_2452324 or NZ_CP028918_1_3376323_3377738 or NZ_CP028918_1_498095_499534 or NZ_CP028918_1_542245_540866 or NZ_CP028918_1_722600_724018

25. 4-Hydroxyphenylethanol:NAD+ oxidoreductase, EC 1.1.1.1
   NAD + Tyrosol ⇌ H+ + NADH + 4-Hydroxyphenylacetaldehyde  (cytosol)

26. trans-Dec-2-enoyl-CoA reductase, EC 1.3.1.38
   H+ + NADPH + (2E)-Decenoyl-CoA → NADP + Decanoyl-CoA  (cytosol)
   Genes: NZ_CP028918_1_441942_442667

27. rxn03282, EC 1.1.1.1
   NAD + 5beta-Cholestane-3alpha,7alpha,26-triol ⇌ H+ + NADH + 3alpha,7alpha-Dihydroxy-5beta-cholestan-26-al  (cytosol)

28. 3alpha,7alpha-Dihydroxy-5beta-cholestan-26-al:NAD+ oxidoreductase, EC 1.2.1.3, 1.1.1.70
   H2O + NAD + 3alpha,7alpha-Dihydroxy-5beta-cholestan-26-al ⇌ 2 H+ + NADH + 3alpha,7alpha-Dihydroxy-5beta-cholestanate  (cytosol)
   Genes: NZ_CP028918_1_2025746_2024340 or NZ_CP028918_1_2453757_2452324 or NZ_CP028918_1_3376323_3377738 or NZ_CP028918_1_498095_499534 or NZ_CP028918_1_542245_540866 or NZ_CP028918_1_722600_724018

29. 3,4-Dihydroxyphenylethyleneglycol:NAD+ oxidoreductase, EC 1.1.1.1
   NAD + 3,4-Dihydroxyphenylethyleneglycol ⇌ H+ + NADH + 3,4-Dihydroxymandelaldehyde  (cytosol)

30. 3,4-Dihydroxymandelaldehyde:NAD+ oxidoreductase, EC 1.2.1.3, 1.1.1.70
   H2O + NAD + 3,4-Dihydroxymandelaldehyde ⇌ 2 H+ + NADH + Dihydroxymandelic acid  (cytosol)
   Genes: NZ_CP028918_1_1433937_1432510 or NZ_CP028918_1_2025746_2024340 or NZ_CP028918_1_2453757_2452324 or NZ_CP028918_1_3376323_3377738 or NZ_CP028918_1_498095_499534 or NZ_CP028918_1_542245_540866 or NZ_CP028918_1_722576_724012

31. 3-Methoxy-4-hydroxyphenylglycolaldehyde:NAD+ oxidoreductase, EC 1.2.1.3, 1.1.1.70
   H2O + NAD + 3-Methoxy-4-hydroxyphenylglycolaldehyde ⇌ 2 H+ + NADH + Vanillylmandelic acid  (cytosol)
   Genes: NZ_CP028918_1_1433937_1432510 or NZ_CP028918_1_2025746_2024340 or NZ_CP028918_1_2453757_2452324 or NZ_CP028918_1_3376323_3377738 or NZ_CP028918_1_498095_499534 or NZ_CP028918_1_542245_540866 or NZ_CP028918_1_722576_724012

32. 5-Hydroxyindoleacetaldehyde:NAD+ oxidoreductase, EC 1.2.1.3, 1.1.1.70
   H2O + NAD + 5-Hydroxyindoleacetaldehyde ⇌ 2 H+ + NADH + 5-Hydroxyindoleacetate  (cytosol)
   Genes: NZ_CP028918_1_2025746_2024340 or NZ_CP028918_1_2453757_2452324 or NZ_CP028918_1_3376323_3377738 or NZ_CP028918_1_498095_499534 or NZ_CP028918_1_542245_540866 or NZ_CP028918_1_722600_724018

33. N4-Acetylaminobutanal:NAD+ oxidoreductase, EC 1.2.1.3, 1.1.1.70
   H2O + NAD + N4-Acetylaminobutanal ⇌ 2 H+ + NADH + 4-Acetamidobutanoate  (cytosol)
   Genes: NZ_CP028918_1_2025746_2024340 or NZ_CP028918_1_2453757_2452324 or NZ_CP028918_1_3376323_3377738 or NZ_CP028918_1_498095_499534 or NZ_CP028918_1_542245_540866 or NZ_CP028918_1_722600_724018

34. Chloroacetaldehyde:NAD+ oxidoreductase, EC 1.2.1.3, 1.1.1.70
   H2O + NAD + 2-Chloroethanal ⇌ 2 H+ + NADH + Chloroacetic acid  (cytosol)
   Genes: NZ_CP028918_1_2025746_2024340 or NZ_CP028918_1_2453757_2452324 or NZ_CP028918_1_3376323_3377738 or NZ_CP028918_1_498095_499534 or NZ_CP028918_1_542245_540866 or NZ_CP028918_1_722600_724018

35. 3-Methylbutanol:NAD(P) oxidoreductase, EC 1.1.1.1
   NAD + Isoamyl alcohol ⇌ H+ + NADH + 3-Methylbutanal  (cytosol)

36. Aldehyde:NAD+ oxidoreductase, EC 1.2.1.3, 1.1.1.70
   H2O + NAD + Perillaldehyde ⇌ 2 H+ + NADH + Perillic acid  (cytosol)
   Genes: NZ_CP028918_1_2025746_2024340 or NZ_CP028918_1_2453757_2452324 or NZ_CP028918_1_3376323_3377738 or NZ_CP028918_1_498095_499534 or NZ_CP028918_1_542245_540866 or NZ_CP028918_1_722600_724018

37. 1-hydroxymethylnaphthalene:NAD+ oxidoreductase, EC 1.1.1.1
   NAD + 1-Naphthalenemethanol ⇌ H+ + NADH + 1-Naphthaldehyde  (cytosol)

38. (2-naphthyl)methanol:NAD+ oxidoreductase, EC 1.1.1.1
   NAD + (2-Naphthyl)methanol ⇌ H+ + NADH + 2-Naphthaldehyde  (cytosol)

39. trans-Hex-2-enoyl-CoA reductase, EC 1.3.1.38
   H+ + NADPH + (2E)-Hexenoyl-CoA → NADP + Hexanoyl-CoA  (cytosol)
   Genes: NZ_CP028918_1_441942_442667

40. Trichloroethanol:NAD+ oxidoreductase, EC 1.1.1.1
   H+ + NADH + Chloral hydrate → H2O + NAD + Trichloroethanol  (cytosol)

41. FACOAL140(ISO), EC 6.2.1.3
   ATP + CoA + fa1 → PPi + AMP + fa1coa  (cytosol)

42. FACOAL150(anteiso), EC 6.2.1.3
   ATP + CoA + fa4 → PPi + AMP + fa4coa  (cytosol)

43. FACOAL150(ISO), EC 6.2.1.3
   ATP + CoA + fa3 → PPi + AMP + fa3coa  (cytosol)

44. FACOAL160(ISO), EC 6.2.1.3
   ATP + CoA + fa6 → PPi + AMP + fa6coa  (cytosol)

45. FACOAL170(anteiso), EC 6.2.1.3
   ATP + CoA + fa12 → PPi + AMP + fa12coa  (cytosol)

46. FACOAL170(ISO), EC 6.2.1.3
   ATP + CoA + fa11 → PPi + AMP + fa11coa  (cytosol)

47. acyl-coenzyme A ligase, EC 6.2.1.3
   ATP + CoA + Myristic acid → PPi + H+ + AMP + Myristoyl-CoA  (cytosol)

48. rxn07575, EC 1.3.1.38
   NADPH + (2E)-Octadecenoyl-CoA → NADP + strcoa  (cytosol)
   Genes: NZ_CP028918_1_441942_442667

49. fatty-acid-CoA ligase (decanoate transport via vectoral Co-A coupling), EC 6.2.1.3
   ATP [cytosol] + CoA [cytosol] + H+ [extracellular space] + Decanoate [extracellular space] → PPi [cytosol] + 2 H+ [cytosol] + AMP [cytosol] + Decanoyl-CoA [cytosol]

50. fatty-acid-CoA ligase (dodecanoate transport via vectoral Co-A coupling), EC 6.2.1.3
   ATP [cytosol] + CoA [cytosol] + H+ [extracellular space] + ddca [extracellular space] → PPi [cytosol] + 2 H+ [cytosol] + AMP [cytosol] + Lauroyl-CoA [cytosol]

51. fatty-acid-CoA ligase (tetradecanoate transport via vectoral Co-A coupling), EC 6.2.1.3
   ATP [cytosol] + CoA [cytosol] + H+ [extracellular space] + Myristic acid [extracellular space] → PPi [cytosol] + 2 H+ [cytosol] + AMP [cytosol] + Myristoyl-CoA [cytosol]

52. fatty-acid-CoA ligase (tetradecenoate transport via vectoral Co-A coupling), EC 6.2.1.3
   ATP [cytosol] + CoA [cytosol] + H+ [extracellular space] + tetradecenoate [extracellular space] → PPi [cytosol] + H+ [cytosol] + AMP [cytosol] + Tetradecenoyl-CoA [cytosol]

53. fatty-acid-CoA ligase (hexadecanoate transport via vectoral Co-A coupling), EC 6.2.1.3
   ATP [cytosol] + CoA [cytosol] + H+ [extracellular space] + Palmitate [extracellular space] → PPi [cytosol] + 2 H+ [cytosol] + AMP [cytosol] + Palmitoyl-CoA [cytosol]

54. fatty-acid-CoA ligase (hexadecenoate transport via vectoral Co-A coupling), EC 6.2.1.3
   ATP [cytosol] + CoA [cytosol] + H+ [extracellular space] + hexadecenoate [extracellular space] → PPi [cytosol] + H+ [cytosol] + AMP [cytosol] + Hexadecenoyl-CoA [cytosol]

55. fatty-acid-CoA ligase (octadecanoate transport via vectoral Co-A coupling), EC 6.2.1.3
   ATP [cytosol] + CoA [cytosol] + H+ [extracellular space] + ocdca [extracellular space] → PPi [cytosol] + 2 H+ [cytosol] + AMP [cytosol] + strcoa [cytosol]

56. fatty-acid-CoA ligase (octadecenoate transport via vectoral Co-A coupling), EC 6.2.1.3
   ATP [cytosol] + CoA [cytosol] + H+ [extracellular space] + octadecenoate [extracellular space] → PPi [cytosol] + H+ [cytosol] + AMP [cytosol] + Octadecenoyl-CoA [cytosol]

57. fatty-acid-CoA ligase (hexanoate transport via vectoral Co-A coupling), EC 6.2.1.3
   ATP [cytosol] + CoA [cytosol] + H+ [extracellular space] + Hexanoate [extracellular space] → PPi [cytosol] + 2 H+ [cytosol] + AMP [cytosol] + Hexanoyl-CoA [cytosol]

58. fatty-acid-CoA ligase (octanoate transport via vectoral Co-A coupling), EC 6.2.1.3
   ATP [cytosol] + CoA [cytosol] + H+ [extracellular space] + octanoate [extracellular space] → PPi [cytosol] + 2 H+ [cytosol] + AMP [cytosol] + Octanoyl-CoA [cytosol]

59. fatty-acid--CoA ligase (octadecynoate), EC 6.2.1.3
   ATP + CoA + octadecynoate → PPi + AMP + Octadecynoyl-CoA  (cytosol)

60. acyl-coenzyme A ligase, EC 6.2.1.3
   ATP + CoA + ocdca → PPi + H+ + AMP + strcoa  (cytosol)

61. acyl-coenzyme A ligase, EC 6.2.1.3
   ATP + CoA + ddca → PPi + H+ + AMP + Lauroyl-CoA  (cytosol)

62. fatty-acid--CoA ligase (decanoate), peroxisomal, EC 6.2.1.3
   ATP + CoA + Decanoate → PPi + H+ + AMP + Decanoyl-CoA  (cytosol)

63. 1-octanal dehydrogenase (NAD+), EC 1.2.1.3, 1.1.1.70
   H2O + NAD + octanal ⇌ 2 H+ + NADH + octanoate  (cytosol)
   Genes: NZ_CP028918_1_2025746_2024340 or NZ_CP028918_1_2453757_2452324 or NZ_CP028918_1_3376323_3377738 or NZ_CP028918_1_498095_499534 or NZ_CP028918_1_542245_540866 or NZ_CP028918_1_722600_724018

64. octanoyl-CoA ligase, EC 6.2.1.3
   ATP + CoA + octanoate → PPi + H+ + AMP + Octanoyl-CoA  (cytosol)

65. fatty aldehyde dehydrogenase, EC 1.2.1.3, 1.1.1.70
   H2O + NAD + 1-Octanal ⇌ 2 H+ + NADH + octanoate  (cytosol)
   Genes: NZ_CP028918_1_2025746_2024340 or NZ_CP028918_1_2453757_2452324 or NZ_CP028918_1_3376323_3377738 or NZ_CP028918_1_498095_499534 or NZ_CP028918_1_542245_540866 or NZ_CP028918_1_722600_724018

66. fatty-acid--CoA ligase (Iso-C16:1), EC 6.2.1.3
   ATP + CoA + Fatty acid (Iso-C16:1) ⇌ PPi + H+ + AMP + Iso-C16:1 CoA  (cytosol)

67. fatty-acid--CoA ligase (anteiso-C17:1), EC 6.2.1.3
   ATP + CoA + Fatty acid (Anteiso-C17:1) ⇌ PPi + H+ + AMP + Anteiso-C17:1 CoA  (cytosol)

68. fatty-acid--CoA ligase (Iso-C17:1), EC 6.2.1.3
   ATP + CoA + Fatty acid (Iso-C17:1) ⇌ PPi + H+ + AMP + Iso-C17:1 CoA  (cytosol)

69. fatty-acid--CoA ligase (Iso-C14:0), EC 6.2.1.3
   ATP + CoA + fa1 → PPi + AMP + Iso-C14:0 CoA  (cytosol)

70. fatty-acid--CoA ligase (anteiso-C15:0), EC 6.2.1.3
   ATP + CoA + fa4 → PPi + AMP + Anteiso-C15:0 CoA  (cytosol)

71. fatty-acid--CoA ligase (Iso-C15:0), EC 6.2.1.3
   ATP + CoA + fa3 → PPi + AMP + Iso-C15:0 CoA  (cytosol)

72. fatty-acid--CoA ligase (Iso-C16:0), EC 6.2.1.3
   ATP + CoA + fa6 → PPi + AMP + Iso-C16:0 CoA  (cytosol)

73. fatty-acid--CoA ligase (Iso-C17:0), EC 6.2.1.3
   ATP + CoA + fa11 → PPi + AMP + Iso-C17:0 CoA  (cytosol)

74. alcophosphamide:NAD+ oxidoreductase, EC 1.1.1.1
   H+ + NADH + Aldophosphamide ⇌ NAD + Alcophosphamide  (cytosol)

75. 2-phenyl-1,3-propanediol monocarbamate:NAD+ oxidoreductase, EC 1.1.1.1
   NAD + 2-Phenyl-1,3-propanediol monocarbamate ⇌ H+ + NADH + 3-Carbamoyl-2-phenylpropionaldehyde  (cytosol)

76. 4-hydroxy-5-phenyltetrahydro-1,3-oxazin-2-one:NAD+ oxidoreductase, EC 1.1.1.1
   NAD + 4-Hydroxy-5-phenyltetrahydro-1,3-oxazin-2-one ⇌ H+ + NADH + 5-Phenyl-1,3-oxazinane-2,4-dione  (cytosol)

77. acyl coa transferase (c18:1(c9)), EC 6.2.1.3
   ATP + CoA + Oleate → PPi + H+ + AMP + cis-octadec-9-enoyl-coa  (cytosol)

78. trans-3-Chloro-2-propene-1-ol:NAD+ oxidoreductase, EC 1.1.1.1
   NAD + trans-3-Chloro-2-propene-1-ol ⇌ H+ + NADH + 3-Chloroallyl aldehyde  (cytosol)

79. cis-3-Chloro-2-propene-1-ol:NAD+ oxidoreductase, EC 1.1.1.1
   NAD + cis-3-Chloro-2-propene-1-ol ⇌ H+ + NADH + cis-3-Chloroallyl aldehyde  (cytosol)

80. 3-Butyn-1-al:NAD+ oxidoreductase, EC 1.2.1.3, 1.1.1.70
   H2O + NAD + 3-Butyn-1-al ⇌ 2 H+ + NADH + 3-Butynoate  (cytosol)
   Genes: NZ_CP028918_1_2025746_2024340 or NZ_CP028918_1_2453757_2452324 or NZ_CP028918_1_3376323_3377738 or NZ_CP028918_1_498095_499534 or NZ_CP028918_1_542245_540866 or NZ_CP028918_1_722600_724018

Subsystem: phytol degradation